FMN biosynthesis in Dissulfuribacter thermophilus

Class: Cofactor biosynthesis. Proteins placed by automatic annotation (unreviewed entries).

Sub-pathway: FMN from riboflavin (ATP route)
Step 1 of 1: riboflavin kinase (EC 2.7.1.26); FAD synthase (EC 2.7.7.2). Genes: DBT_0282 (A0A1B9F9D3)
  riboflavin + ATP = FMN + ADP + H(+) [RHEA:14357]
  FMN + ATP + H(+) = FAD + diphosphate [RHEA:17237]
